MapMan bin: Phytohormone action > abscisic acid > perception and signalling > signal transducer (RHA2)
Species: Solanum lycopersicum
Database: MapMan bin assignment (MapMan store resource 539)
Identifier: 11.1.2.3
Parent bin: Phytohormone action > abscisic acid > perception and signalling

Genes assigned to this bin (2):
- LOC101266940 (E3 ubiquitin-protein ligase RHA2A)
- LOC138348234 (E3 ubiquitin-protein ligase RHA2A)
